A KEGG organism pathway
Organism: Cardiocondyla obscurior (Eukaryotes > Animals > Insects > Hymenoptera)
Derived from the reference map by orthology, which does not show that the pathway is active here.
Only part of this genome's gene assignments is listed here.

Reactions:
  Riboflavin => FMN. ATP + Riboflavin <=> ADP + FMN (R00549, EC 2.7.1.26). Catalysed by riboflavin kinase: Rfk (139104687).
  FMN => FAD. ATP + FMN <=> Diphosphate + FAD (R00161, EC 2.7.7.2). Catalysed by FAD synthetase: 139107597.
  FMN => Riboflavin. FMN + H2O <=> Riboflavin + Orthophosphate (R00548, EC 3.1.3.2). Catalysed by low molecular weight phosphotyrosine protein phosphatase: 139106570.
  Riboflavin => Reduced riboflavin. Reduced riboflavin + NADP+ <=> Riboflavin + NADPH + H+ (R05707, EC 1.5.1.30). Catalysed by biliverdin reductase / flavin reductase: 139105001.
  FAD => FADH2. FAD + NADPH + H+ <=> FADH2 + NADP+ (R09520, EC 1.5.1.30). Catalysed by biliverdin reductase / flavin reductase: 139105001.

Name of this pathway: Riboflavin metabolism - Cardiocondyla obscurior
KEGG pathway cobs00740
Class: Metabolism > Metabolism of cofactors and vitamins
